Peptidoglycan recycling in Pseudomonas laurentiana

Class: Cell wall biogenesis. Proteins placed by automatic annotation (unreviewed entries).

Member: anhydro-N-acetylmuramic acid kinase (EC 2.7.1.170). Genes: anmK (G3O07_16370, A0A6I5RUB7)
  1,6-anhydro-N-acetyl-beta-muramate + ATP + H2O = N-acetyl-D-muramate 6-phosphate + ADP + H(+) [RHEA:24952]
Member: UDP-N-acetylmuramate L-alanyl-gamma-D-glutamyl-meso-2,6-diaminoheptanedioate ligase (EC 6.3.2.45). Genes: mpl (G3O07_18610, A0A6I5RU51)
  UDP-N-acetyl-alpha-D-muramate + L-alanyl-gamma-D-glutamyl-meso-2,6-diaminopimelate + ATP = UDP-N-acetyl-alpha-D-muramoyl-L-alanyl-gamma-D-glutamyl-meso-2,6-diaminopimelate + ADP + phosphate + H(+) [RHEA:29563]
